Phospholipid metabolism in Macaca mulatta

Class: Lipid metabolism. Proteins placed by automatic annotation (unreviewed entries).

Member: 1-acylglycerophosphocholine O-acyltransferase (EC 2.3.1.23); 1-acylglycerol-3-phosphate O-acyltransferase (EC 2.3.1.51); 1-alkylglycerophosphocholine O-acetyltransferase (EC 2.3.1.67); plasmalogen synthase (EC 2.3.1.25). Genes: LPCAT2 (F7GIN6)
  a 1-acyl-sn-glycero-3-phosphocholine + an acyl-CoA = a 1,2-diacyl-sn-glycero-3-phosphocholine + CoA [RHEA:12937]
  1-hexadecanoyl-sn-glycero-3-phosphocholine + (9Z)-octadecenoyl-CoA = 1-hexadecanoyl-2-(9Z-octadecenoyl)-sn-glycero-3-phosphocholine + CoA [RHEA:35991]
  a 1-acyl-sn-glycero-3-phosphate + an acyl-CoA = a 1,2-diacyl-sn-glycero-3-phosphate + CoA [RHEA:19709]
  a 1-O-alkyl-sn-glycero-3-phosphocholine + acetyl-CoA = a 1-O-alkyl-2-acetyl-sn-glycero-3-phosphocholine + CoA [RHEA:18461]
  a 1-O-(1Z-alkenyl)-sn-glycero-3-phosphocholine + an acyl-CoA = a 1-O-(1Z-alkenyl)-2-acyl-sn-glycero-3-phosphocholine + CoA [RHEA:10344]
  1-hexadecanoyl-sn-glycero-3-phosphocholine + acetyl-CoA = 1-hexadecanoyl-2-acetyl-sn-glycero-3-phosphocholine + CoA [RHEA:37703]
  1-O-hexadecyl-sn-glycero-3-phosphocholine + acetyl-CoA = 1-O-hexadecyl-2-acetyl-sn-glycero-3-phosphocholine + CoA [RHEA:37719]
  1-hexadecanoyl-sn-glycero-3-phosphate + (9Z)-octadecenoyl-CoA = 1-hexadecanoyl-2-(9Z-octadecenoyl)-sn-glycero-3-phosphate + CoA [RHEA:33187]
  1-(9Z-octadecenoyl)-sn-glycero-3-phosphate + (9Z)-octadecenoyl-CoA = 1,2-di-(9Z-octadecenoyl)-sn-glycero-3-phosphate + CoA [RHEA:37131]
  1-octadecanoyl-sn-glycero-3-phosphate + (9Z)-octadecenoyl-CoA = 1-octadecanoyl-2-(9Z-octadecenoyl)-sn-glycero-3-phosphate + CoA [RHEA:37163]
  1-(9Z-octadecenoyl)-sn-glycero-3-phosphate + hexadecanoyl-CoA = 1-(9Z)-octadecenoyl-2-hexadecanoyl-sn-glycero-3-phosphate + CoA [RHEA:37143]
  heptadecanoyl-CoA + 1-(9Z-octadecenoyl)-sn-glycero-3-phosphate = 1-(9Z)-octadecenoyl-2-heptadecanoyl-sn-glycero-3-phosphate + CoA [RHEA:37155]
  1-(9Z-octadecenoyl)-sn-glycero-3-phosphate + tetradecanoyl-CoA = 1-(9Z)-octadecenoyl-2-tetradecanoyl-sn-glycero-3-phosphate + CoA [RHEA:37171]
  nonadecanoyl-CoA + 1-(9Z-octadecenoyl)-sn-glycero-3-phosphate = 1-(9Z)-octadecenoyl-2-nonadecanoyl-sn-glycero-3-phosphate + CoA [RHEA:37595]
  1-O-octadecyl-sn-glycero-3-phosphocholine + (5Z,8Z,11Z,14Z)-eicosatetraenoyl-CoA = 1-O-octadecyl-2-(5Z,8Z,11Z,14Z)-eicosatetraenoyl-sn-glycero-3-phosphocholine + CoA [RHEA:37747]
  1-O-octadecyl-sn-glycero-3-phosphocholine + acetyl-CoA = 1-O-octadecyl-2-acetyl-sn-glycero-3-phosphocholine + CoA [RHEA:37699]
  1-(9Z-octadecenoyl)-sn-glycero-3-phosphate + (9Z,12Z)-octadecadienoyl-CoA = 1-(9Z)-octadecenoyl-2-(9Z,12Z)-octadecadienoyl-sn-glycero-3-phosphate + CoA [RHEA:37159]
  1-octadecanoyl-sn-glycero-3-phosphocholine + acetyl-CoA = 1-octadecanoyl-2-acetyl-sn-glycero-3-phosphocholine + CoA [RHEA:37707]
  a 1-O-(1Z-alkenyl)-sn-glycero-3-phosphocholine + acetyl-CoA = 1-O-(1Z)-alkenyl-2-acetyl-sn-glycero-3-phosphocholine + CoA [RHEA:37711]
  pentadecanoyl-CoA + 1-(9Z-octadecenoyl)-sn-glycero-3-phosphate = 1-(9Z)-octadecenoyl-2-pentadecanoyl-sn-glycero-3-phosphate + CoA [RHEA:37175]
  1-heptadecanoyl-sn-glycero-3-phosphate + (9Z)-octadecenoyl-CoA = 1-heptadecanoyl-2-(9Z)-octadecenoyl-sn-glycero-3-phosphate + CoA [RHEA:37151]
Member: 1-acylglycerophosphocholine O-acyltransferase (EC 2.3.1.23); 1-acylglycerol-3-phosphate O-acyltransferase (EC 2.3.1.51); 1-alkylglycerophosphocholine O-acetyltransferase (EC 2.3.1.67); plasmalogen synthase (EC 2.3.1.25). Genes: LPCAT2 (A0A1D5Q5F4)
  a 1-acyl-sn-glycero-3-phosphocholine + an acyl-CoA = a 1,2-diacyl-sn-glycero-3-phosphocholine + CoA [RHEA:12937]
  1-hexadecanoyl-sn-glycero-3-phosphocholine + (9Z)-octadecenoyl-CoA = 1-hexadecanoyl-2-(9Z-octadecenoyl)-sn-glycero-3-phosphocholine + CoA [RHEA:35991]
  a 1-acyl-sn-glycero-3-phosphate + an acyl-CoA = a 1,2-diacyl-sn-glycero-3-phosphate + CoA [RHEA:19709]
  a 1-O-alkyl-sn-glycero-3-phosphocholine + acetyl-CoA = a 1-O-alkyl-2-acetyl-sn-glycero-3-phosphocholine + CoA [RHEA:18461]
  a 1-O-(1Z-alkenyl)-sn-glycero-3-phosphocholine + an acyl-CoA = a 1-O-(1Z-alkenyl)-2-acyl-sn-glycero-3-phosphocholine + CoA [RHEA:10344]
  1-O-hexadecyl-sn-glycero-3-phosphocholine + acetyl-CoA = 1-O-hexadecyl-2-acetyl-sn-glycero-3-phosphocholine + CoA [RHEA:37719]
  1-hexadecanoyl-sn-glycero-3-phosphocholine + acetyl-CoA = 1-hexadecanoyl-2-acetyl-sn-glycero-3-phosphocholine + CoA [RHEA:37703]
  1-hexadecanoyl-sn-glycero-3-phosphate + (9Z)-octadecenoyl-CoA = 1-hexadecanoyl-2-(9Z-octadecenoyl)-sn-glycero-3-phosphate + CoA [RHEA:33187]
  1-(9Z-octadecenoyl)-sn-glycero-3-phosphate + (9Z)-octadecenoyl-CoA = 1,2-di-(9Z-octadecenoyl)-sn-glycero-3-phosphate + CoA [RHEA:37131]
  1-(9Z-octadecenoyl)-sn-glycero-3-phosphate + hexadecanoyl-CoA = 1-(9Z)-octadecenoyl-2-hexadecanoyl-sn-glycero-3-phosphate + CoA [RHEA:37143]
  heptadecanoyl-CoA + 1-(9Z-octadecenoyl)-sn-glycero-3-phosphate = 1-(9Z)-octadecenoyl-2-heptadecanoyl-sn-glycero-3-phosphate + CoA [RHEA:37155]
  1-(9Z-octadecenoyl)-sn-glycero-3-phosphate + tetradecanoyl-CoA = 1-(9Z)-octadecenoyl-2-tetradecanoyl-sn-glycero-3-phosphate + CoA [RHEA:37171]
  1-octadecanoyl-sn-glycero-3-phosphate + (9Z)-octadecenoyl-CoA = 1-octadecanoyl-2-(9Z-octadecenoyl)-sn-glycero-3-phosphate + CoA [RHEA:37163]
  a 1-O-(1Z-alkenyl)-sn-glycero-3-phosphocholine + acetyl-CoA = 1-O-(1Z)-alkenyl-2-acetyl-sn-glycero-3-phosphocholine + CoA [RHEA:37711]
  1-heptadecanoyl-sn-glycero-3-phosphate + (9Z)-octadecenoyl-CoA = 1-heptadecanoyl-2-(9Z)-octadecenoyl-sn-glycero-3-phosphate + CoA [RHEA:37151]
  1-octadecanoyl-sn-glycero-3-phosphocholine + acetyl-CoA = 1-octadecanoyl-2-acetyl-sn-glycero-3-phosphocholine + CoA [RHEA:37707]
  nonadecanoyl-CoA + 1-(9Z-octadecenoyl)-sn-glycero-3-phosphate = 1-(9Z)-octadecenoyl-2-nonadecanoyl-sn-glycero-3-phosphate + CoA [RHEA:37595]
  1-O-octadecyl-sn-glycero-3-phosphocholine + (5Z,8Z,11Z,14Z)-eicosatetraenoyl-CoA = 1-O-octadecyl-2-(5Z,8Z,11Z,14Z)-eicosatetraenoyl-sn-glycero-3-phosphocholine + CoA [RHEA:37747]
  1-O-octadecyl-sn-glycero-3-phosphocholine + acetyl-CoA = 1-O-octadecyl-2-acetyl-sn-glycero-3-phosphocholine + CoA [RHEA:37699]
  pentadecanoyl-CoA + 1-(9Z-octadecenoyl)-sn-glycero-3-phosphate = 1-(9Z)-octadecenoyl-2-pentadecanoyl-sn-glycero-3-phosphate + CoA [RHEA:37175]
  1-(9Z-octadecenoyl)-sn-glycero-3-phosphate + (9Z,12Z)-octadecadienoyl-CoA = 1-(9Z)-octadecenoyl-2-(9Z,12Z)-octadecadienoyl-sn-glycero-3-phosphate + CoA [RHEA:37159]
Member: 1-acylglycerophosphocholine O-acyltransferase (EC 2.3.1.23); 1-acylglycerol-3-phosphate O-acyltransferase (EC 2.3.1.51); 1-alkylglycerophosphocholine O-acetyltransferase (EC 2.3.1.67); plasmalogen synthase (EC 2.3.1.25). Genes: LPCAT2 (H9EWE2)
  a 1-acyl-sn-glycero-3-phosphocholine + an acyl-CoA = a 1,2-diacyl-sn-glycero-3-phosphocholine + CoA [RHEA:12937]
  1-hexadecanoyl-sn-glycero-3-phosphocholine + (9Z)-octadecenoyl-CoA = 1-hexadecanoyl-2-(9Z-octadecenoyl)-sn-glycero-3-phosphocholine + CoA [RHEA:35991]
  a 1-acyl-sn-glycero-3-phosphate + an acyl-CoA = a 1,2-diacyl-sn-glycero-3-phosphate + CoA [RHEA:19709]
  a 1-O-alkyl-sn-glycero-3-phosphocholine + acetyl-CoA = a 1-O-alkyl-2-acetyl-sn-glycero-3-phosphocholine + CoA [RHEA:18461]
  1-O-hexadecyl-sn-glycero-3-phosphocholine + acetyl-CoA = 1-O-hexadecyl-2-acetyl-sn-glycero-3-phosphocholine + CoA [RHEA:37719]
  1-hexadecanoyl-sn-glycero-3-phosphocholine + acetyl-CoA = 1-hexadecanoyl-2-acetyl-sn-glycero-3-phosphocholine + CoA [RHEA:37703]
  a 1-O-(1Z-alkenyl)-sn-glycero-3-phosphocholine + an acyl-CoA = a 1-O-(1Z-alkenyl)-2-acyl-sn-glycero-3-phosphocholine + CoA [RHEA:10344]
  1-hexadecanoyl-sn-glycero-3-phosphate + (9Z)-octadecenoyl-CoA = 1-hexadecanoyl-2-(9Z-octadecenoyl)-sn-glycero-3-phosphate + CoA [RHEA:33187]
  1-(9Z-octadecenoyl)-sn-glycero-3-phosphate + (9Z)-octadecenoyl-CoA = 1,2-di-(9Z-octadecenoyl)-sn-glycero-3-phosphate + CoA [RHEA:37131]
  1-heptadecanoyl-sn-glycero-3-phosphate + (9Z)-octadecenoyl-CoA = 1-heptadecanoyl-2-(9Z)-octadecenoyl-sn-glycero-3-phosphate + CoA [RHEA:37151]
  1-(9Z-octadecenoyl)-sn-glycero-3-phosphate + (9Z,12Z)-octadecadienoyl-CoA = 1-(9Z)-octadecenoyl-2-(9Z,12Z)-octadecadienoyl-sn-glycero-3-phosphate + CoA [RHEA:37159]
  pentadecanoyl-CoA + 1-(9Z-octadecenoyl)-sn-glycero-3-phosphate = 1-(9Z)-octadecenoyl-2-pentadecanoyl-sn-glycero-3-phosphate + CoA [RHEA:37175]
  1-O-octadecyl-sn-glycero-3-phosphocholine + (5Z,8Z,11Z,14Z)-eicosatetraenoyl-CoA = 1-O-octadecyl-2-(5Z,8Z,11Z,14Z)-eicosatetraenoyl-sn-glycero-3-phosphocholine + CoA [RHEA:37747]
  1-O-octadecyl-sn-glycero-3-phosphocholine + acetyl-CoA = 1-O-octadecyl-2-acetyl-sn-glycero-3-phosphocholine + CoA [RHEA:37699]
  nonadecanoyl-CoA + 1-(9Z-octadecenoyl)-sn-glycero-3-phosphate = 1-(9Z)-octadecenoyl-2-nonadecanoyl-sn-glycero-3-phosphate + CoA [RHEA:37595]
  a 1-O-(1Z-alkenyl)-sn-glycero-3-phosphocholine + acetyl-CoA = 1-O-(1Z)-alkenyl-2-acetyl-sn-glycero-3-phosphocholine + CoA [RHEA:37711]
  1-octadecanoyl-sn-glycero-3-phosphocholine + acetyl-CoA = 1-octadecanoyl-2-acetyl-sn-glycero-3-phosphocholine + CoA [RHEA:37707]
  1-(9Z-octadecenoyl)-sn-glycero-3-phosphate + hexadecanoyl-CoA = 1-(9Z)-octadecenoyl-2-hexadecanoyl-sn-glycero-3-phosphate + CoA [RHEA:37143]
  heptadecanoyl-CoA + 1-(9Z-octadecenoyl)-sn-glycero-3-phosphate = 1-(9Z)-octadecenoyl-2-heptadecanoyl-sn-glycero-3-phosphate + CoA [RHEA:37155]
  1-(9Z-octadecenoyl)-sn-glycero-3-phosphate + tetradecanoyl-CoA = 1-(9Z)-octadecenoyl-2-tetradecanoyl-sn-glycero-3-phosphate + CoA [RHEA:37171]
  1-octadecanoyl-sn-glycero-3-phosphate + (9Z)-octadecenoyl-CoA = 1-octadecanoyl-2-(9Z-octadecenoyl)-sn-glycero-3-phosphate + CoA [RHEA:37163]
Member: 1-acylglycerophosphocholine O-acyltransferase (EC 2.3.1.23); 1-acylglycerol-3-phosphate O-acyltransferase (EC 2.3.1.51); 1-alkylglycerophosphocholine O-acetyltransferase (EC 2.3.1.67); plasmalogen synthase (EC 2.3.1.25). Genes: LPCAT1 (H9ZDP6)
  a 1-acyl-sn-glycero-3-phosphocholine + an acyl-CoA = a 1,2-diacyl-sn-glycero-3-phosphocholine + CoA [RHEA:12937]
  1-hexadecanoyl-sn-glycero-3-phosphocholine + (9Z)-octadecenoyl-CoA = 1-hexadecanoyl-2-(9Z-octadecenoyl)-sn-glycero-3-phosphocholine + CoA [RHEA:35991]
  a 1-acyl-sn-glycero-3-phosphate + an acyl-CoA = a 1,2-diacyl-sn-glycero-3-phosphate + CoA [RHEA:19709]
  (9Z,12Z)-octadecadienoyl-CoA + 1-hexadecanoyl-sn-glycero-3-phosphocholine = 1-hexadecanoyl-2-(9Z,12Z-octadecadienoyl)-sn-glycero-3-phosphocholine + CoA [RHEA:35995]
  a 1-O-alkyl-sn-glycero-3-phosphocholine + acetyl-CoA = a 1-O-alkyl-2-acetyl-sn-glycero-3-phosphocholine + CoA [RHEA:18461]
  1-(9Z-octadecenoyl)-sn-glycero-3-phosphocholine + hexadecanoyl-CoA = 1-(9Z-octadecenoyl)-2-hexadecanoyl-sn-glycero-3-phosphocholine + CoA [RHEA:37383]
  1-dodecanoyl-sn-glycero-3-phosphocholine + hexadecanoyl-CoA = 1-dodecanoyl-2-hexadecanoyl-sn-glycero-3-phosphocholine + CoA [RHEA:37511]
  dodecanoyl-CoA + 1-hexadecanoyl-sn-glycero-3-phosphocholine = 1-hexadecanoyl-2-dodecanoyl-sn-glycero-3-phosphocholine + CoA [RHEA:37515]
  1-tetradecanoyl-sn-glycero-3-phosphocholine + hexadecanoyl-CoA = 1-tetradecanoyl-2-hexadecanoyl-sn-glycero-3-phosphocholine + CoA [RHEA:37655]
  1-O-hexadecyl-sn-glycero-3-phosphocholine + acetyl-CoA = 1-O-hexadecyl-2-acetyl-sn-glycero-3-phosphocholine + CoA [RHEA:37719]
  1-hexadecanoyl-sn-glycero-3-phosphocholine + acetyl-CoA = 1-hexadecanoyl-2-acetyl-sn-glycero-3-phosphocholine + CoA [RHEA:37703]
  a 1-O-(1Z-alkenyl)-sn-glycero-3-phosphocholine + an acyl-CoA = a 1-O-(1Z-alkenyl)-2-acyl-sn-glycero-3-phosphocholine + CoA [RHEA:10344]
  1-hexadecanoyl-sn-glycero-3-phosphocholine + hexadecanoyl-CoA = 1,2-dihexadecanoyl-sn-glycero-3-phosphocholine + CoA [RHEA:35983]
  1-octadecanoyl-sn-glycero-3-phosphocholine + hexadecanoyl-CoA = 1-octadecanoyl-2-hexadecanoyl-sn-glycero-3-phosphocholine + CoA [RHEA:37527]
  a 1-acyl-sn-glycero-3-phosphocholine + hexadecanoyl-CoA = 1-acyl-2-hexadecanoyl-sn-glycero-3-phosphocholine + CoA [RHEA:37803]
  (4Z,7Z,10Z,13Z,16Z,19Z)-docosahexaenoyl-CoA + 1-hexadecanoyl-sn-glycero-3-phosphocholine = 1-hexadecanoyl-2-(4Z,7Z,10Z,13Z,16Z,19Z-docosahexaenoyl)-sn-glycero-3-phosphocholine + CoA [RHEA:37475]
  1-acyl-sn-glycero-3-phospho-(1'-sn-glycerol) + an acyl-CoA = a 1,2-diacyl-sn-glycero-3-phospho-(1'-sn-glycerol) + CoA [RHEA:33203]
  1-hexadecanoyl-sn-glycero-3-phospho-(1'-sn-glycerol) + hexadecanoyl-CoA = 1,2-dihexadecanoyl-sn-glycero-3-phospho-(1'-sn-glycerol) + CoA [RHEA:35851]
  hexanoyl-CoA + 1-hexadecanoyl-sn-glycero-3-phosphocholine = 1-hexadecanoyl-2-hexanoyl-sn-glycero-3-phosphocholine + CoA [RHEA:37855]
  1-acyl-sn-glycero-3-phospho-(1'-sn-glycerol) + hexadecanoyl-CoA = 1-acyl-2-hexadecanoyl-sn-glycero-3-phospho-(1'-sn-glycerol) + CoA [RHEA:37807]
  decanoyl-CoA + 1-hexadecanoyl-sn-glycero-3-phosphocholine = 1-hexadecanoyl-2-decanoyl-sn-glycero-3-phosphocholine + CoA [RHEA:37863]
  a 1-acyl-sn-glycero-3-phosphate + hexadecanoyl-CoA = 1-acyl-2-hexadecanoyl-sn-glycero-3-phosphate + CoA [RHEA:33315]
  eicosanoyl-CoA + 1-hexadecanoyl-sn-glycero-3-phosphocholine = 1-hexadecanoyl-2-eicosanoyl-sn-glycero-3-phosphocholine + CoA [RHEA:43264]
  1-O-hexadecyl-sn-glycero-3-phosphocholine + hexadecanoyl-CoA = 1-O-hexadecyl-2-hexadecanoyl-sn-glycero-3-phosphocholine + CoA [RHEA:37811]
  tetradecanoyl-CoA + 1-hexadecanoyl-sn-glycero-3-phosphocholine = 1-hexadecanoyl-2-tetradecanoyl-sn-glycero-3-phosphocholine + CoA [RHEA:37867]
  1-eicosanoyl-sn-glycero-3-phosphocholine + hexadecanoyl-CoA = 1-eicosanoyl-2-hexadecanoyl-sn-glycero-3-phosphocholine + CoA [RHEA:37843]
  1-O-octadecyl-sn-glycero-3-phosphocholine + hexadecanoyl-CoA = 1-O-octadecyl-2-hexadecanoyl-sn-glycero-3-phosphocholine + CoA [RHEA:37839]
  a 1-O-(1Z-alkenyl)-sn-glycero-3-phosphocholine + hexadecanoyl-CoA = 1-O-(1Z)-alkenyl-2-hexadecanoyl-sn-glycero-3-phosphocholine + CoA [RHEA:37819]
  octanoyl-CoA + 1-hexadecanoyl-sn-glycero-3-phosphocholine = 1-hexadecanoyl-2-octanoyl-sn-glycero-3-phosphocholine + CoA [RHEA:37859]
Member: 1-acylglycerophosphocholine O-acyltransferase (EC 2.3.1.23); 1-acylglycerol-3-phosphate O-acyltransferase (EC 2.3.1.51); 1-alkylglycerophosphocholine O-acetyltransferase (EC 2.3.1.67); plasmalogen synthase (EC 2.3.1.25). Genes: LPCAT1 (H9F646)
  a 1-acyl-sn-glycero-3-phosphocholine + an acyl-CoA = a 1,2-diacyl-sn-glycero-3-phosphocholine + CoA [RHEA:12937]
  1-hexadecanoyl-sn-glycero-3-phosphocholine + (9Z)-octadecenoyl-CoA = 1-hexadecanoyl-2-(9Z-octadecenoyl)-sn-glycero-3-phosphocholine + CoA [RHEA:35991]
  a 1-acyl-sn-glycero-3-phosphate + an acyl-CoA = a 1,2-diacyl-sn-glycero-3-phosphate + CoA [RHEA:19709]
  (9Z,12Z)-octadecadienoyl-CoA + 1-hexadecanoyl-sn-glycero-3-phosphocholine = 1-hexadecanoyl-2-(9Z,12Z-octadecadienoyl)-sn-glycero-3-phosphocholine + CoA [RHEA:35995]
  a 1-O-alkyl-sn-glycero-3-phosphocholine + acetyl-CoA = a 1-O-alkyl-2-acetyl-sn-glycero-3-phosphocholine + CoA [RHEA:18461]
  1-tetradecanoyl-sn-glycero-3-phosphocholine + hexadecanoyl-CoA = 1-tetradecanoyl-2-hexadecanoyl-sn-glycero-3-phosphocholine + CoA [RHEA:37655]
  1-dodecanoyl-sn-glycero-3-phosphocholine + hexadecanoyl-CoA = 1-dodecanoyl-2-hexadecanoyl-sn-glycero-3-phosphocholine + CoA [RHEA:37511]
  1-O-hexadecyl-sn-glycero-3-phosphocholine + acetyl-CoA = 1-O-hexadecyl-2-acetyl-sn-glycero-3-phosphocholine + CoA [RHEA:37719]
  dodecanoyl-CoA + 1-hexadecanoyl-sn-glycero-3-phosphocholine = 1-hexadecanoyl-2-dodecanoyl-sn-glycero-3-phosphocholine + CoA [RHEA:37515]
  1-(9Z-octadecenoyl)-sn-glycero-3-phosphocholine + hexadecanoyl-CoA = 1-(9Z-octadecenoyl)-2-hexadecanoyl-sn-glycero-3-phosphocholine + CoA [RHEA:37383]
  1-octadecanoyl-sn-glycero-3-phosphocholine + hexadecanoyl-CoA = 1-octadecanoyl-2-hexadecanoyl-sn-glycero-3-phosphocholine + CoA [RHEA:37527]
  1-hexadecanoyl-sn-glycero-3-phosphocholine + acetyl-CoA = 1-hexadecanoyl-2-acetyl-sn-glycero-3-phosphocholine + CoA [RHEA:37703]
  1-hexadecanoyl-sn-glycero-3-phosphocholine + hexadecanoyl-CoA = 1,2-dihexadecanoyl-sn-glycero-3-phosphocholine + CoA [RHEA:35983]
  a 1-O-(1Z-alkenyl)-sn-glycero-3-phosphocholine + an acyl-CoA = a 1-O-(1Z-alkenyl)-2-acyl-sn-glycero-3-phosphocholine + CoA [RHEA:10344]
  a 1-acyl-sn-glycero-3-phosphocholine + hexadecanoyl-CoA = 1-acyl-2-hexadecanoyl-sn-glycero-3-phosphocholine + CoA [RHEA:37803]
  (4Z,7Z,10Z,13Z,16Z,19Z)-docosahexaenoyl-CoA + 1-hexadecanoyl-sn-glycero-3-phosphocholine = 1-hexadecanoyl-2-(4Z,7Z,10Z,13Z,16Z,19Z-docosahexaenoyl)-sn-glycero-3-phosphocholine + CoA [RHEA:37475]
  1-acyl-sn-glycero-3-phospho-(1'-sn-glycerol) + an acyl-CoA = a 1,2-diacyl-sn-glycero-3-phospho-(1'-sn-glycerol) + CoA [RHEA:33203]
  1-acyl-sn-glycero-3-phospho-(1'-sn-glycerol) + hexadecanoyl-CoA = 1-acyl-2-hexadecanoyl-sn-glycero-3-phospho-(1'-sn-glycerol) + CoA [RHEA:37807]
  a 1-O-(1Z-alkenyl)-sn-glycero-3-phosphocholine + hexadecanoyl-CoA = 1-O-(1Z)-alkenyl-2-hexadecanoyl-sn-glycero-3-phosphocholine + CoA [RHEA:37819]
  1-hexadecanoyl-sn-glycero-3-phospho-(1'-sn-glycerol) + hexadecanoyl-CoA = 1,2-dihexadecanoyl-sn-glycero-3-phospho-(1'-sn-glycerol) + CoA [RHEA:35851]
  hexanoyl-CoA + 1-hexadecanoyl-sn-glycero-3-phosphocholine = 1-hexadecanoyl-2-hexanoyl-sn-glycero-3-phosphocholine + CoA [RHEA:37855]
  eicosanoyl-CoA + 1-hexadecanoyl-sn-glycero-3-phosphocholine = 1-hexadecanoyl-2-eicosanoyl-sn-glycero-3-phosphocholine + CoA [RHEA:43264]
  a 1-acyl-sn-glycero-3-phosphate + hexadecanoyl-CoA = 1-acyl-2-hexadecanoyl-sn-glycero-3-phosphate + CoA [RHEA:33315]
  tetradecanoyl-CoA + 1-hexadecanoyl-sn-glycero-3-phosphocholine = 1-hexadecanoyl-2-tetradecanoyl-sn-glycero-3-phosphocholine + CoA [RHEA:37867]
  1-O-hexadecyl-sn-glycero-3-phosphocholine + hexadecanoyl-CoA = 1-O-hexadecyl-2-hexadecanoyl-sn-glycero-3-phosphocholine + CoA [RHEA:37811]
  octanoyl-CoA + 1-hexadecanoyl-sn-glycero-3-phosphocholine = 1-hexadecanoyl-2-octanoyl-sn-glycero-3-phosphocholine + CoA [RHEA:37859]
  1-O-octadecyl-sn-glycero-3-phosphocholine + hexadecanoyl-CoA = 1-O-octadecyl-2-hexadecanoyl-sn-glycero-3-phosphocholine + CoA [RHEA:37839]
  decanoyl-CoA + 1-hexadecanoyl-sn-glycero-3-phosphocholine = 1-hexadecanoyl-2-decanoyl-sn-glycero-3-phosphocholine + CoA [RHEA:37863]
  1-eicosanoyl-sn-glycero-3-phosphocholine + hexadecanoyl-CoA = 1-eicosanoyl-2-hexadecanoyl-sn-glycero-3-phosphocholine + CoA [RHEA:37843]
Member: 1-acylglycerophosphocholine O-acyltransferase (EC 2.3.1.23); 1-acylglycerol-3-phosphate O-acyltransferase (EC 2.3.1.51); 1-alkylglycerophosphocholine O-acetyltransferase (EC 2.3.1.67); plasmalogen synthase (EC 2.3.1.25). Genes: LPCAT1 (A0A1D5QA90)
  a 1-acyl-sn-glycero-3-phosphocholine + an acyl-CoA = a 1,2-diacyl-sn-glycero-3-phosphocholine + CoA [RHEA:12937]
  1-hexadecanoyl-sn-glycero-3-phosphocholine + (9Z)-octadecenoyl-CoA = 1-hexadecanoyl-2-(9Z-octadecenoyl)-sn-glycero-3-phosphocholine + CoA [RHEA:35991]
  (9Z,12Z)-octadecadienoyl-CoA + 1-hexadecanoyl-sn-glycero-3-phosphocholine = 1-hexadecanoyl-2-(9Z,12Z-octadecadienoyl)-sn-glycero-3-phosphocholine + CoA [RHEA:35995]
  a 1-acyl-sn-glycero-3-phosphate + an acyl-CoA = a 1,2-diacyl-sn-glycero-3-phosphate + CoA [RHEA:19709]
  a 1-O-alkyl-sn-glycero-3-phosphocholine + acetyl-CoA = a 1-O-alkyl-2-acetyl-sn-glycero-3-phosphocholine + CoA [RHEA:18461]
  a 1-O-(1Z-alkenyl)-sn-glycero-3-phosphocholine + an acyl-CoA = a 1-O-(1Z-alkenyl)-2-acyl-sn-glycero-3-phosphocholine + CoA [RHEA:10344]
  1-(9Z-octadecenoyl)-sn-glycero-3-phosphocholine + hexadecanoyl-CoA = 1-(9Z-octadecenoyl)-2-hexadecanoyl-sn-glycero-3-phosphocholine + CoA [RHEA:37383]
  1-hexadecanoyl-sn-glycero-3-phosphocholine + hexadecanoyl-CoA = 1,2-dihexadecanoyl-sn-glycero-3-phosphocholine + CoA [RHEA:35983]
  dodecanoyl-CoA + 1-hexadecanoyl-sn-glycero-3-phosphocholine = 1-hexadecanoyl-2-dodecanoyl-sn-glycero-3-phosphocholine + CoA [RHEA:37515]
  1-tetradecanoyl-sn-glycero-3-phosphocholine + hexadecanoyl-CoA = 1-tetradecanoyl-2-hexadecanoyl-sn-glycero-3-phosphocholine + CoA [RHEA:37655]
  1-octadecanoyl-sn-glycero-3-phosphocholine + hexadecanoyl-CoA = 1-octadecanoyl-2-hexadecanoyl-sn-glycero-3-phosphocholine + CoA [RHEA:37527]
  1-O-hexadecyl-sn-glycero-3-phosphocholine + acetyl-CoA = 1-O-hexadecyl-2-acetyl-sn-glycero-3-phosphocholine + CoA [RHEA:37719]
  1-hexadecanoyl-sn-glycero-3-phosphocholine + acetyl-CoA = 1-hexadecanoyl-2-acetyl-sn-glycero-3-phosphocholine + CoA [RHEA:37703]
  1-dodecanoyl-sn-glycero-3-phosphocholine + hexadecanoyl-CoA = 1-dodecanoyl-2-hexadecanoyl-sn-glycero-3-phosphocholine + CoA [RHEA:37511]
  a 1-acyl-sn-glycero-3-phosphocholine + hexadecanoyl-CoA = 1-acyl-2-hexadecanoyl-sn-glycero-3-phosphocholine + CoA [RHEA:37803]
  (4Z,7Z,10Z,13Z,16Z,19Z)-docosahexaenoyl-CoA + 1-hexadecanoyl-sn-glycero-3-phosphocholine = 1-hexadecanoyl-2-(4Z,7Z,10Z,13Z,16Z,19Z-docosahexaenoyl)-sn-glycero-3-phosphocholine + CoA [RHEA:37475]
  1-acyl-sn-glycero-3-phospho-(1'-sn-glycerol) + an acyl-CoA = a 1,2-diacyl-sn-glycero-3-phospho-(1'-sn-glycerol) + CoA [RHEA:33203]
  1-O-octadecyl-sn-glycero-3-phosphocholine + hexadecanoyl-CoA = 1-O-octadecyl-2-hexadecanoyl-sn-glycero-3-phosphocholine + CoA [RHEA:37839]
  a 1-acyl-sn-glycero-3-phosphate + hexadecanoyl-CoA = 1-acyl-2-hexadecanoyl-sn-glycero-3-phosphate + CoA [RHEA:33315]
  1-O-hexadecyl-sn-glycero-3-phosphocholine + hexadecanoyl-CoA = 1-O-hexadecyl-2-hexadecanoyl-sn-glycero-3-phosphocholine + CoA [RHEA:37811]
  eicosanoyl-CoA + 1-hexadecanoyl-sn-glycero-3-phosphocholine = 1-hexadecanoyl-2-eicosanoyl-sn-glycero-3-phosphocholine + CoA [RHEA:43264]
  decanoyl-CoA + 1-hexadecanoyl-sn-glycero-3-phosphocholine = 1-hexadecanoyl-2-decanoyl-sn-glycero-3-phosphocholine + CoA [RHEA:37863]
  1-hexadecanoyl-sn-glycero-3-phospho-(1'-sn-glycerol) + hexadecanoyl-CoA = 1,2-dihexadecanoyl-sn-glycero-3-phospho-(1'-sn-glycerol) + CoA [RHEA:35851]
  hexanoyl-CoA + 1-hexadecanoyl-sn-glycero-3-phosphocholine = 1-hexadecanoyl-2-hexanoyl-sn-glycero-3-phosphocholine + CoA [RHEA:37855]
  1-eicosanoyl-sn-glycero-3-phosphocholine + hexadecanoyl-CoA = 1-eicosanoyl-2-hexadecanoyl-sn-glycero-3-phosphocholine + CoA [RHEA:37843]
  octanoyl-CoA + 1-hexadecanoyl-sn-glycero-3-phosphocholine = 1-hexadecanoyl-2-octanoyl-sn-glycero-3-phosphocholine + CoA [RHEA:37859]
  a 1-O-(1Z-alkenyl)-sn-glycero-3-phosphocholine + hexadecanoyl-CoA = 1-O-(1Z)-alkenyl-2-hexadecanoyl-sn-glycero-3-phosphocholine + CoA [RHEA:37819]
  tetradecanoyl-CoA + 1-hexadecanoyl-sn-glycero-3-phosphocholine = 1-hexadecanoyl-2-tetradecanoyl-sn-glycero-3-phosphocholine + CoA [RHEA:37867]
  1-acyl-sn-glycero-3-phospho-(1'-sn-glycerol) + hexadecanoyl-CoA = 1-acyl-2-hexadecanoyl-sn-glycero-3-phospho-(1'-sn-glycerol) + CoA [RHEA:37807]
Member: 1-acylglycerophosphocholine O-acyltransferase (EC 2.3.1.23); 1-acylglycerol-3-phosphate O-acyltransferase (EC 2.3.1.51); 1-alkylglycerophosphocholine O-acetyltransferase (EC 2.3.1.67); plasmalogen synthase (EC 2.3.1.25). Genes: LPCAT1 (F7CSN4)
  a 1-acyl-sn-glycero-3-phosphocholine + an acyl-CoA = a 1,2-diacyl-sn-glycero-3-phosphocholine + CoA [RHEA:12937]
  1-hexadecanoyl-sn-glycero-3-phosphocholine + (9Z)-octadecenoyl-CoA = 1-hexadecanoyl-2-(9Z-octadecenoyl)-sn-glycero-3-phosphocholine + CoA [RHEA:35991]
  (9Z,12Z)-octadecadienoyl-CoA + 1-hexadecanoyl-sn-glycero-3-phosphocholine = 1-hexadecanoyl-2-(9Z,12Z-octadecadienoyl)-sn-glycero-3-phosphocholine + CoA [RHEA:35995]
  a 1-acyl-sn-glycero-3-phosphate + an acyl-CoA = a 1,2-diacyl-sn-glycero-3-phosphate + CoA [RHEA:19709]
  a 1-O-alkyl-sn-glycero-3-phosphocholine + acetyl-CoA = a 1-O-alkyl-2-acetyl-sn-glycero-3-phosphocholine + CoA [RHEA:18461]
  1-hexadecanoyl-sn-glycero-3-phosphocholine + hexadecanoyl-CoA = 1,2-dihexadecanoyl-sn-glycero-3-phosphocholine + CoA [RHEA:35983]
  dodecanoyl-CoA + 1-hexadecanoyl-sn-glycero-3-phosphocholine = 1-hexadecanoyl-2-dodecanoyl-sn-glycero-3-phosphocholine + CoA [RHEA:37515]
  a 1-O-(1Z-alkenyl)-sn-glycero-3-phosphocholine + an acyl-CoA = a 1-O-(1Z-alkenyl)-2-acyl-sn-glycero-3-phosphocholine + CoA [RHEA:10344]
  1-tetradecanoyl-sn-glycero-3-phosphocholine + hexadecanoyl-CoA = 1-tetradecanoyl-2-hexadecanoyl-sn-glycero-3-phosphocholine + CoA [RHEA:37655]
  1-hexadecanoyl-sn-glycero-3-phosphocholine + acetyl-CoA = 1-hexadecanoyl-2-acetyl-sn-glycero-3-phosphocholine + CoA [RHEA:37703]
  1-(9Z-octadecenoyl)-sn-glycero-3-phosphocholine + hexadecanoyl-CoA = 1-(9Z-octadecenoyl)-2-hexadecanoyl-sn-glycero-3-phosphocholine + CoA [RHEA:37383]
  1-octadecanoyl-sn-glycero-3-phosphocholine + hexadecanoyl-CoA = 1-octadecanoyl-2-hexadecanoyl-sn-glycero-3-phosphocholine + CoA [RHEA:37527]
  1-dodecanoyl-sn-glycero-3-phosphocholine + hexadecanoyl-CoA = 1-dodecanoyl-2-hexadecanoyl-sn-glycero-3-phosphocholine + CoA [RHEA:37511]
  1-O-hexadecyl-sn-glycero-3-phosphocholine + acetyl-CoA = 1-O-hexadecyl-2-acetyl-sn-glycero-3-phosphocholine + CoA [RHEA:37719]
  a 1-acyl-sn-glycero-3-phosphocholine + hexadecanoyl-CoA = 1-acyl-2-hexadecanoyl-sn-glycero-3-phosphocholine + CoA [RHEA:37803]
  (4Z,7Z,10Z,13Z,16Z,19Z)-docosahexaenoyl-CoA + 1-hexadecanoyl-sn-glycero-3-phosphocholine = 1-hexadecanoyl-2-(4Z,7Z,10Z,13Z,16Z,19Z-docosahexaenoyl)-sn-glycero-3-phosphocholine + CoA [RHEA:37475]
  1-acyl-sn-glycero-3-phospho-(1'-sn-glycerol) + an acyl-CoA = a 1,2-diacyl-sn-glycero-3-phospho-(1'-sn-glycerol) + CoA [RHEA:33203]
  a 1-acyl-sn-glycero-3-phosphate + hexadecanoyl-CoA = 1-acyl-2-hexadecanoyl-sn-glycero-3-phosphate + CoA [RHEA:33315]
  1-O-octadecyl-sn-glycero-3-phosphocholine + hexadecanoyl-CoA = 1-O-octadecyl-2-hexadecanoyl-sn-glycero-3-phosphocholine + CoA [RHEA:37839]
  eicosanoyl-CoA + 1-hexadecanoyl-sn-glycero-3-phosphocholine = 1-hexadecanoyl-2-eicosanoyl-sn-glycero-3-phosphocholine + CoA [RHEA:43264]
  tetradecanoyl-CoA + 1-hexadecanoyl-sn-glycero-3-phosphocholine = 1-hexadecanoyl-2-tetradecanoyl-sn-glycero-3-phosphocholine + CoA [RHEA:37867]
  1-acyl-sn-glycero-3-phospho-(1'-sn-glycerol) + hexadecanoyl-CoA = 1-acyl-2-hexadecanoyl-sn-glycero-3-phospho-(1'-sn-glycerol) + CoA [RHEA:37807]
  a 1-O-(1Z-alkenyl)-sn-glycero-3-phosphocholine + hexadecanoyl-CoA = 1-O-(1Z)-alkenyl-2-hexadecanoyl-sn-glycero-3-phosphocholine + CoA [RHEA:37819]
  1-eicosanoyl-sn-glycero-3-phosphocholine + hexadecanoyl-CoA = 1-eicosanoyl-2-hexadecanoyl-sn-glycero-3-phosphocholine + CoA [RHEA:37843]
  1-O-hexadecyl-sn-glycero-3-phosphocholine + hexadecanoyl-CoA = 1-O-hexadecyl-2-hexadecanoyl-sn-glycero-3-phosphocholine + CoA [RHEA:37811]
  1-hexadecanoyl-sn-glycero-3-phospho-(1'-sn-glycerol) + hexadecanoyl-CoA = 1,2-dihexadecanoyl-sn-glycero-3-phospho-(1'-sn-glycerol) + CoA [RHEA:35851]
  hexanoyl-CoA + 1-hexadecanoyl-sn-glycero-3-phosphocholine = 1-hexadecanoyl-2-hexanoyl-sn-glycero-3-phosphocholine + CoA [RHEA:37855]
  decanoyl-CoA + 1-hexadecanoyl-sn-glycero-3-phosphocholine = 1-hexadecanoyl-2-decanoyl-sn-glycero-3-phosphocholine + CoA [RHEA:37863]
  octanoyl-CoA + 1-hexadecanoyl-sn-glycero-3-phosphocholine = 1-hexadecanoyl-2-octanoyl-sn-glycero-3-phosphocholine + CoA [RHEA:37859]
Member: phosphatidate phosphatase (EC 3.1.3.4); diacylglycerol diphosphate phosphatase (EC 3.6.1.75). Genes: PLPP5 (F7FW46)
  a 1,2-diacyl-sn-glycero-3-phosphate + H2O = a 1,2-diacyl-sn-glycerol + phosphate [RHEA:27429]
  a 1,2-diacyl-sn-glycerol 3-diphosphate + H2O = a 1,2-diacyl-sn-glycero-3-phosphate + phosphate + H(+) [RHEA:27449]
  1-(9Z-octadecenoyl)-sn-glycero-3-phosphate + H2O = 1-(9Z-octadecenoyl)-sn-glycerol + phosphate [RHEA:39835]
  1,2-dioctanoyl-sn-glycero-3-phosphate + H2O = 1,2-dioctanoyl-sn-glycerol + phosphate [RHEA:42860]
  1,2-dioctanoyl-sn-glycero-3-diphosphate + H2O = 1,2-dioctanoyl-sn-glycero-3-phosphate + phosphate + H(+) [RHEA:42856]
Member: phosphatidate phosphatase (EC 3.1.3.4); diacylglycerol diphosphate phosphatase (EC 3.6.1.75). Genes: PLPP4 (H9FQX3)
  a 1,2-diacyl-sn-glycero-3-phosphate + H2O = a 1,2-diacyl-sn-glycerol + phosphate [RHEA:27429]
  1-(9Z-octadecenoyl)-sn-glycero-3-phosphate + H2O = 1-(9Z-octadecenoyl)-sn-glycerol + phosphate [RHEA:39835]
  a 1,2-diacyl-sn-glycerol 3-diphosphate + H2O = a 1,2-diacyl-sn-glycero-3-phosphate + phosphate + H(+) [RHEA:27449]
  1,2-dioctanoyl-sn-glycero-3-diphosphate + H2O = 1,2-dioctanoyl-sn-glycero-3-phosphate + phosphate + H(+) [RHEA:42856]
  1,2-dioctanoyl-sn-glycero-3-phosphate + H2O = 1,2-dioctanoyl-sn-glycerol + phosphate [RHEA:42860]
Member: phosphatidate phosphatase (EC 3.1.3.4); diacylglycerol diphosphate phosphatase (EC 3.6.1.75). Genes: PLPP4 (F7E150)
  a 1,2-diacyl-sn-glycero-3-phosphate + H2O = a 1,2-diacyl-sn-glycerol + phosphate [RHEA:27429]
  1-(9Z-octadecenoyl)-sn-glycero-3-phosphate + H2O = 1-(9Z-octadecenoyl)-sn-glycerol + phosphate [RHEA:39835]
  a 1,2-diacyl-sn-glycerol 3-diphosphate + H2O = a 1,2-diacyl-sn-glycero-3-phosphate + phosphate + H(+) [RHEA:27449]
  1,2-dioctanoyl-sn-glycero-3-phosphate + H2O = 1,2-dioctanoyl-sn-glycerol + phosphate [RHEA:42860]
  1,2-dioctanoyl-sn-glycero-3-diphosphate + H2O = 1,2-dioctanoyl-sn-glycero-3-phosphate + phosphate + H(+) [RHEA:42856]
Member: phosphatidate phosphatase (EC 3.1.3.4); diacylglycerol diphosphate phosphatase (EC 3.6.1.75); 2-lysophosphatidate phosphatase (EC 3.1.3.106). Genes: PLPP1 (I2CTE1)
  a 1,2-diacyl-sn-glycero-3-phosphate + H2O = a 1,2-diacyl-sn-glycerol + phosphate [RHEA:27429]
  1,2-dihexadecanoyl-sn-glycero-3-phosphate + H2O = 1,2-dihexadecanoyl-sn-glycerol + phosphate [RHEA:43236]
  1,2-di-(9Z-octadecenoyl)-sn-glycero-3-phosphate + H2O = 1,2-di-(9Z-octadecenoyl)-sn-glycerol + phosphate [RHEA:43244]
  (9Z)-octadecenoyl-sn-glycero-3-phosphate + H2O = (9Z-octadecenoyl)-glycerol + phosphate [RHEA:50884]
  an N-acylsphing-4-enine 1-phosphate + H2O = an N-acylsphing-4-enine + phosphate [RHEA:33743]
  sphing-4-enine 1-phosphate + H2O = sphing-4-enine + phosphate [RHEA:27518]
  a monoacyl-sn-glycero-3-phosphate + H2O = a monoacylglycerol + phosphate [RHEA:46736]
  N-(9Z-octadecenoyl)-ethanolamine phosphate + H2O = N-(9Z-octadecenoyl) ethanolamine + phosphate [RHEA:62160]
  N-(octanoyl)-sphing-4-enine-1-phosphate + H2O = N-octanoylsphing-4-enine + phosphate [RHEA:62040]
  1-(9Z-octadecenoyl)-sn-glycero-3-phosphate + H2O = 1-(9Z-octadecenoyl)-sn-glycerol + phosphate [RHEA:39835]
  a 1,2-diacyl-sn-glycerol 3-diphosphate + H2O = a 1,2-diacyl-sn-glycero-3-phosphate + phosphate + H(+) [RHEA:27449]
  a 1-acyl-sn-glycero-3-phosphate + H2O = a 1-acyl-sn-glycerol + phosphate [RHEA:33155]
  1-hexadecanoyl-2-(9Z-octadecenoyl)-sn-glycero-3-phosphate + H2O = 1-hexadecanoyl-2-(9Z-octadecenoyl)-sn-glycerol + phosphate [RHEA:41255]
Member: phosphatidate phosphatase (EC 3.1.3.4); diacylglycerol diphosphate phosphatase (EC 3.6.1.75); 2-lysophosphatidate phosphatase (EC 3.1.3.106). Genes: PLPP1 (I2CT37)
  a 1,2-diacyl-sn-glycero-3-phosphate + H2O = a 1,2-diacyl-sn-glycerol + phosphate [RHEA:27429]
  N-(9Z-octadecenoyl)-ethanolamine phosphate + H2O = N-(9Z-octadecenoyl) ethanolamine + phosphate [RHEA:62160]
  1,2-dihexadecanoyl-sn-glycero-3-phosphate + H2O = 1,2-dihexadecanoyl-sn-glycerol + phosphate [RHEA:43236]
  a monoacyl-sn-glycero-3-phosphate + H2O = a monoacylglycerol + phosphate [RHEA:46736]
  (9Z)-octadecenoyl-sn-glycero-3-phosphate + H2O = (9Z-octadecenoyl)-glycerol + phosphate [RHEA:50884]
  N-(octanoyl)-sphing-4-enine-1-phosphate + H2O = N-octanoylsphing-4-enine + phosphate [RHEA:62040]
  sphing-4-enine 1-phosphate + H2O = sphing-4-enine + phosphate [RHEA:27518]
  1,2-di-(9Z-octadecenoyl)-sn-glycero-3-phosphate + H2O = 1,2-di-(9Z-octadecenoyl)-sn-glycerol + phosphate [RHEA:43244]
  an N-acylsphing-4-enine 1-phosphate + H2O = an N-acylsphing-4-enine + phosphate [RHEA:33743]
  a 1,2-diacyl-sn-glycerol 3-diphosphate + H2O = a 1,2-diacyl-sn-glycero-3-phosphate + phosphate + H(+) [RHEA:27449]
  1-(9Z-octadecenoyl)-sn-glycero-3-phosphate + H2O = 1-(9Z-octadecenoyl)-sn-glycerol + phosphate [RHEA:39835]
  1-hexadecanoyl-2-(9Z-octadecenoyl)-sn-glycero-3-phosphate + H2O = 1-hexadecanoyl-2-(9Z-octadecenoyl)-sn-glycerol + phosphate [RHEA:41255]
  a 1-acyl-sn-glycero-3-phosphate + H2O = a 1-acyl-sn-glycerol + phosphate [RHEA:33155]
Member: phosphatidate phosphatase (EC 3.1.3.4); diacylglycerol diphosphate phosphatase (EC 3.6.1.75); 2-lysophosphatidate phosphatase (EC 3.1.3.106). Genes: PLPP1 (F7GWM4)
  a 1,2-diacyl-sn-glycero-3-phosphate + H2O = a 1,2-diacyl-sn-glycerol + phosphate [RHEA:27429]
  N-(9Z-octadecenoyl)-ethanolamine phosphate + H2O = N-(9Z-octadecenoyl) ethanolamine + phosphate [RHEA:62160]
  1,2-di-(9Z-octadecenoyl)-sn-glycero-3-phosphate + H2O = 1,2-di-(9Z-octadecenoyl)-sn-glycerol + phosphate [RHEA:43244]
  an N-acylsphing-4-enine 1-phosphate + H2O = an N-acylsphing-4-enine + phosphate [RHEA:33743]
  a monoacyl-sn-glycero-3-phosphate + H2O = a monoacylglycerol + phosphate [RHEA:46736]
  (9Z)-octadecenoyl-sn-glycero-3-phosphate + H2O = (9Z-octadecenoyl)-glycerol + phosphate [RHEA:50884]
  N-(octanoyl)-sphing-4-enine-1-phosphate + H2O = N-octanoylsphing-4-enine + phosphate [RHEA:62040]
  1,2-dihexadecanoyl-sn-glycero-3-phosphate + H2O = 1,2-dihexadecanoyl-sn-glycerol + phosphate [RHEA:43236]
  sphing-4-enine 1-phosphate + H2O = sphing-4-enine + phosphate [RHEA:27518]
  a 1,2-diacyl-sn-glycerol 3-diphosphate + H2O = a 1,2-diacyl-sn-glycero-3-phosphate + phosphate + H(+) [RHEA:27449]
  1-(9Z-octadecenoyl)-sn-glycero-3-phosphate + H2O = 1-(9Z-octadecenoyl)-sn-glycerol + phosphate [RHEA:39835]
  1-hexadecanoyl-2-(9Z-octadecenoyl)-sn-glycero-3-phosphate + H2O = 1-hexadecanoyl-2-(9Z-octadecenoyl)-sn-glycerol + phosphate [RHEA:41255]
  a 1-acyl-sn-glycero-3-phosphate + H2O = a 1-acyl-sn-glycerol + phosphate [RHEA:33155]
Other members. Genes: PLPP1 (A0A5F8A7W0), LPCAT1 (A0A5F8AQ12), PLPP4 (A0ACM8QXE3)
